Tetrahydrofolate interconversion in Mangrovimonas yunxiaonensis

Class: One-carbon metabolism. Proteins placed by automatic annotation (unreviewed entries).

Member: glycine hydroxymethyltransferase (EC 2.1.2.1). Genes: glyA (IA57_00285, A0A084TN28)
  (6R)-5,10-methylene-5,6,7,8-tetrahydrofolate + glycine + H2O = (6S)-5,6,7,8-tetrahydrofolate + L-serine [RHEA:15481]
Member: methylenetetrahydrofolate reductase (NADH) (EC 1.5.1.54); methylenetetrahydrofolate reductase [NAD(P)H] (EC 1.5.1.20). Genes: IA57_02570 (A0A084TM42)
  (6S)-5-methyl-5,6,7,8-tetrahydrofolate + NAD(+) = (6R)-5,10-methylene-5,6,7,8-tetrahydrofolate + NADH + H(+) [RHEA:19821]
Member: methylenetetrahydrofolate dehydrogenase (NADP(+)) (EC 1.5.1.5); methenyltetrahydrofolate cyclohydrolase (EC 3.5.4.9). Genes: folD (IA57_09205, A0A084TIU9)
  (6R)-5,10-methylene-5,6,7,8-tetrahydrofolate + NADP(+) = (6R)-5,10-methenyltetrahydrofolate + NADPH [RHEA:22812]
  (6R)-5,10-methenyltetrahydrofolate + H2O = (6R)-10-formyltetrahydrofolate + H(+) [RHEA:23700]
